Lipoprotein biosynthesis (diacylglyceryl transfer) in Stackebrandtia albiflava

Class: Protein modification. Proteins placed by automatic annotation (unreviewed entries).

Member: phosphatidylglycerol--prolipoprotein diacylglyceryl transferase (EC 2.5.1.145). Genes: lgt (LX16_1934, A0A562VEG2)
  L-cysteinyl-[prolipoprotein] + a 1,2-diacyl-sn-glycero-3-phospho-(1'-sn-glycerol) = an S-1,2-diacyl-sn-glyceryl-L-cysteinyl-[prolipoprotein] + sn-glycerol 1-phosphate + H(+) [RHEA:56712]
